Peptidoglycan recycling in Alcanivorax borkumensis SK2

Class: Cell wall biogenesis. Proteins placed by automatic annotation (unreviewed entries).

Member: anhydro-N-acetylmuramic acid kinase (EC 2.7.1.170). Genes: anmK (ABO_0364, Q0VSN6)
  1,6-anhydro-N-acetyl-beta-muramate + ATP + H2O = N-acetyl-D-muramate 6-phosphate + ADP + H(+) [RHEA:24952]
Member: UDP-N-acetylmuramate L-alanyl-gamma-D-glutamyl-meso-2,6-diaminoheptanedioate ligase (EC 6.3.2.45). Genes: mlp (ABO_1974, Q0VN26)
  UDP-N-acetyl-alpha-D-muramate + L-alanyl-gamma-D-glutamyl-meso-2,6-diaminopimelate + ATP = UDP-N-acetyl-alpha-D-muramoyl-L-alanyl-gamma-D-glutamyl-meso-2,6-diaminopimelate + ADP + phosphate + H(+) [RHEA:29563]
Other members. Genes: nagZ (ABO_1018, Q0VQT2)
